Pathway: beta-Alanine metabolism - Kosakonia calanthes
KEGG pathway kca00410
Organism: Kosakonia calanthes (Prokaryotes > Bacteria > Enterobacteria > Kosakonia)
Genes are placed on KEGG's reference pathway by orthology. The organism may not use every step.
Only part of this genome's gene assignments is listed here.
Class: Metabolism > Metabolism of other amino acids

Pyrimidine degradation, uracil => beta-alanine, thymine => 3-aminoisobutanoate (module M00046, complete in this genome)
(1) Uracil <=> 5,6-Dihydrouracil. 5,6-Dihydrouracil + NAD+ <=> Uracil + NADH + H+ (R00977, EC 1.3.1.1). Catalysed by dihydropyrimidine dehydrogenase (NAD+) subunit PreA: preA (AAEY27_16000).
(2) 5,6-Dihydrouracil <=> 3-Ureidopropionate. 5,6-Dihydrouracil + H2O <=> 3-Ureidopropionate (R02269, EC 3.5.2.2). Catalysed by dihydropyrimidinase: hydA (AAEY27_16005).
(3) 3-Ureidopropionate <=> beta-Alanine. 3-Ureidopropionate + H2O <=> beta-Alanine + CO2 + Ammonia (R00905, EC 3.5.1.6). Catalysed by beta-ureidopropionase / N-carbamoyl-L-amino-acid hydrolase: AAEY27_16010.
(4) New starting compound: Thymine => (R)-5,6-Dihydrothymine. (R)-5,6-Dihydrothymine + NAD+ <=> Thymine + NADH + H+ (R11026, EC 1.3.1.1). Catalysed by dihydropyrimidine dehydrogenase (NAD+) subunit PreA: preA.
(5) (R)-5,6-Dihydrothymine => (R)-3-Ureidoisobutyrate. (R)-5,6-Dihydrothymine + H2O <=> (R)-3-Ureidoisobutyrate (R03055, EC 3.5.2.2). Catalysed by dihydropyrimidinase: hydA.
(6) (R)-3-Ureidoisobutyrate => (R)-3-Amino-2-methylpropanoate. (R)-3-Ureidoisobutyrate + H2O <=> (R)-3-Amino-2-methylpropanoate + CO2 + Ammonia (R04666, EC 3.5.1.6). Catalysed by beta-ureidopropionase / N-carbamoyl-L-amino-acid hydrolase: AAEY27_16010.

Further reactions
  Propenoyl-CoA <=> 3-Hydroxypropionyl-CoA. 3-Hydroxypropionyl-CoA <=> Propenoyl-CoA + H2O (R03045, EC 4.2.1.17). Catalysed by 3-hydroxyacyl-CoA dehydrogenase / enoyl-CoA hydratase / 3-hydroxybutyryl-CoA epimerase: fadJ (AAEY27_07100); 3-hydroxyacyl-CoA dehydrogenase / enoyl-CoA hydratase / 3-hydroxybutyryl-CoA epimerase / enoyl-CoA isomerase: fadB (AAEY27_21075).
  beta-Alanine => Pantothenate. ATP + (R)-Pantoate + beta-Alanine <=> AMP + Diphosphate + Pantothenate (R02473, EC 6.3.2.1). Catalysed by pantoate--beta-alanine ligase: panC (AAEY27_18045).
  L-Aspartate => beta-Alanine. L-Aspartate <=> beta-Alanine + CO2 (R00489, EC 4.1.1.11). Catalysed by aspartate 1-decarboxylase: panD (AAEY27_18050).
  4-Aminobutyraldehyde => 4-Aminobutanoate. 4-Aminobutyraldehyde + NAD+ + H2O <=> 4-Aminobutanoate + NADH + H+ (R02549, EC 1.2.1.19). Catalysed by aminobutyraldehyde dehydrogenase: patD (AAEY27_11725).

Modules complete in this genome
  Pyrimidine degradation, uracil => beta-alanine, thymine => 3-aminoisobutanoate (M00046)
